One subsystem of EMBL GEMs Bacillus litoralis C44, a genome-scale metabolic model of Bacillus litoralis C44: 11 reactions and 5 genes.
The model file names no subsystems; reactions are grouped by the subsystem or pathway that their identifiers have in BiGG, VMH, KEGG or MetaCyc, so a group may be only a fragment of its pathway.

1. Murein D,D-carboxypeptidase (murein5p3p) (periplasm), EC 3.4.16.4
   H2O + Two linked disacharide pentapeptide and tripeptide murein units (uncrosslinked, middle of chain) => D-Alanine + Two linked disacharide tetrapeptide and tripeptide murein units (uncrosslinked, middle of chain)  (periplasm)
   Genes: WP_066327193.1 or WP_066336124.1

2. Murein polymerizing transglycosylase
   2 Undecaprenyl-diphospho-N-acetylmuramoyl-(N-acetylglucosamine)-L-ala-D-glu-meso-2,6-diaminopimeloyl-D-ala-D-ala [cytosol] => 2 H+ [cytosol] + 2 Undecaprenyl diphosphate [cytosol] + Two linked disacharide pentapeptide murein units (uncrosslinked, middle of chain) [periplasm]
   Genes: WP_066335905.1 or WP_066338053.1

3. Murein crosslinking transpeptidase 1A:(A2pm->D-ala) (periplasm)
   Two linked disacharide pentapeptide murein units (uncrosslinked, middle of chain) => D-Alanine + Two disacharide linked murein units, pentapeptide crosslinked tetrapeptide (A2pm->D-ala) (middle of chain)  (periplasm)
   Genes: WP_066331100.1

4. Murein D,D-carboxypeptidase (murein5px4p) (periplasm), EC 3.4.16.4
   H2O + Two disacharide linked murein units, pentapeptide crosslinked tetrapeptide (A2pm->D-ala) (middle of chain) => D-Alanine + Two disacharide linked murein units, tetrapeptide corsslinked tetrapeptide (A2pm->D-ala) (middle of chain)  (periplasm)
   Genes: WP_066327193.1 or WP_066336124.1

5. Murein crosslinking transpeptidase 1B:(A2pm->A2pm) (periplasm)
   Two linked disacharide pentapeptide murein units (uncrosslinked, middle of chain) => D-Alanyl-D-alanine + Two disacharide linked murein units, pentapeptide corsslinked tripeptide (A2pm->A2pm) (middle of chain)  (periplasm)
   Genes: WP_066331100.1

6. Murein L,D-carboxypeptidase (murein5px3p) (periplasm), EC 3.4.17.13
   H2O + Two disacharide linked murein units, pentapeptide corsslinked tripeptide (A2pm->A2pm) (middle of chain) => D-Alanyl-D-alanine + Two disacharide linked murein units, tripeptide crosslinked tripeptide (A2pm->A2pm) (middle of chain)  (periplasm)

7. Murein D,D-carboxypeptidase (murein5p5p) (periplasm), EC 3.4.16.4
   H2O + Two linked disacharide pentapeptide murein units (uncrosslinked, middle of chain) => D-Alanine + Two linked disacharide pentapeptide and tetrapeptide murein units (uncrosslinked, middle of chain)  (periplasm)
   Genes: WP_066327193.1 or WP_066336124.1

8. Murein D,D-carboxypeptidase (murein5p4p) (periplasm), EC 3.4.16.4
   H2O + Two linked disacharide pentapeptide and tetrapeptide murein units (uncrosslinked, middle of chain) => D-Alanine + Two linked disacharide tetrapeptide murein units (uncrosslinked, middle of chain)  (periplasm)
   Genes: WP_066327193.1 or WP_066336124.1

9. Murein polymerizing transglycosylase 2 (three linked units)
   Undecaprenyl-diphospho-N-acetylmuramoyl-(N-acetylglucosamine)-L-ala-D-glu-meso-2,6-diaminopimeloyl-D-ala-D-ala [cytosol] + Two linked disacharide pentapeptide murein units (uncrosslinked, middle of chain) [periplasm] => H+ [cytosol] + Undecaprenyl diphosphate [cytosol] + Three linked disacharide pentapeptide murein units (uncrosslinked, middle of chain) [periplasm]

10. Murein crosslinking transpeptidase 1A:(A2pm->D-ala) (periplasm)
   Three linked disacharide pentapeptide murein units (uncrosslinked, middle of chain) => 2 D-Alanine + Three disacharide linked murein units (pentapeptide crosslinked tetrapeptide (A2pm->D-ala) tetrapeptide corsslinked tetrapeptide (A2pm->D-ala)) (middle of chain)  (periplasm)
   Genes: WP_066331100.1

11. Murein D,D-carboxypeptidase (murein5px4px4p) (periplasm), EC 3.4.16.4
   H2O + Three disacharide linked murein units (pentapeptide crosslinked tetrapeptide (A2pm->D-ala) tetrapeptide corsslinked tetrapeptide (A2pm->D-ala)) (middle of chain) => D-Alanine + Three disacharide linked murein units (tetrapeptide crosslinked tetrapeptide (A2pm->D-ala) & tetrapeptide corsslinked tetrapeptide (A2pm->D-ala)) (middle of chain)  (periplasm)
   Genes: WP_066327193.1 or WP_066336124.1

Subsystem: Murein Biosynthesis